Organism: Trinickia caryophylli. Proteins placed by automatic annotation (unreviewed entries).

Sub-pathway: L-seryl-tRNA(Sec) from L-serine and tRNA(Sec)
Step 1 of 1: serine--tRNA ligase (EC 6.1.1.11). Genes: serS (SAMN06295900_101516, A0A1X7CKN5)
  tRNA(Sec) + L-serine + ATP = L-seryl-tRNA(Sec) + AMP + diphosphate + H(+) [RHEA:42580]
  tRNA(Ser) + L-serine + ATP = L-seryl-tRNA(Ser) + AMP + diphosphate + H(+) [RHEA:12292]

Sub-pathway: selenocysteinyl-tRNA(Sec) from L-seryl-tRNA(Sec) (bacterial route)
Step 1 of 1: L-seryl-tRNA(Sec) selenium transferase (EC 2.9.1.1). Genes: selA (SAMN06295900_11324, A0A1X7G246)
  L-seryl-tRNA(Sec) + selenophosphate + H(+) = L-selenocysteinyl-tRNA(Sec) + phosphate [RHEA:22728]

Pathway: selenocysteinyl-tRNA(Sec) biosynthesis (aminoacyl-trna biosynthesis) in Trinickia caryophylli.
